Organism: Eragrostis curvula
Source: MapMan bin assignment (PLAZA 5.0)

Genes assigned to this bin (2):
- EJB05_33171
- EJB05_55449

MapMan bin: Nucleotide metabolism > purines > salvage pathway > hypoxanthine/guanine phosphoribosyltransferase
Identifier: 6.1.3.2
Parent bin: Nucleotide metabolism > purines > salvage pathway
